Organism: Saccharibacillus brassicae. Proteins placed by automatic annotation (unreviewed entries).

Sub-pathway: 2-oxobutanoate from L-threonine
Step 1 of 1: threonine ammonia-lyase (EC 4.3.1.19). Genes: ilvA (FFV09_14285, A0A4Y6UW07)
  L-threonine = 2-oxobutanoate + NH4(+) [RHEA:22108]

Sub-pathway: 2-oxobutanoate from pyruvate
Step 1 of 3: (R)-citramalate synthase (EC 2.3.3.21). Genes: FFV09_18670 (A0A4Y6V347)
  pyruvate + acetyl-CoA + H2O = (3R)-citramalate + CoA + H(+) [RHEA:19045]

Sub-pathway: L-isoleucine from 2-oxobutanoate
Step 1 of 4: acetolactate synthase (EC 2.2.1.6). Genes: ilvB (FFV09_17455, A0A4Y6UXK5), ilvN (FFV09_17460, A0A4Y6V133)
  2 pyruvate + H(+) = (2S)-2-acetolactate + CO2 [RHEA:25249]
Step 2 of 4: ketol-acid reductoisomerase (NADP(+)) (EC 1.1.1.86); ketol-acid reductoisomerase [NAD(P)(+)] (EC 1.1.1.383). Genes: ilvC (FFV09_17465, A0A4Y6V1I1)
  (2R)-2,3-dihydroxy-3-methylbutanoate + NADP(+) = (2S)-2-acetolactate + NADPH + H(+) [RHEA:22068]
  (2R,3R)-2,3-dihydroxy-3-methylpentanoate + NADP(+) = (S)-2-ethyl-2-hydroxy-3-oxobutanoate + NADPH + H(+) [RHEA:13493]
Step 3 of 4: dihydroxy-acid dehydratase (EC 4.2.1.9). Genes: ilvD (FFV09_22730, A0A4Y6V069)
  (2R)-2,3-dihydroxy-3-methylbutanoate = 3-methyl-2-oxobutanoate + H2O [RHEA:24809]
  (2R,3R)-2,3-dihydroxy-3-methylpentanoate = (S)-3-methyl-2-oxopentanoate + H2O [RHEA:27694]
Step 3 of 4: dihydroxy-acid dehydratase (EC 4.2.1.9). Genes: ilvD (FFV09_03605, A0A4Y6UUG6)
  (2R,3R)-2,3-dihydroxy-3-methylpentanoate = (S)-3-methyl-2-oxopentanoate + H2O [RHEA:27694]
  (2R)-2,3-dihydroxy-3-methylbutanoate = 3-methyl-2-oxobutanoate + H2O [RHEA:24809]
Step 4 of 4: branched-chain-amino-acid transaminase (EC 2.6.1.42). Genes: FFV09_11380 (A0A4Y6UYT5)
  L-leucine + 2-oxoglutarate = 4-methyl-2-oxopentanoate + L-glutamate [RHEA:18321]
  L-isoleucine + 2-oxoglutarate = (S)-3-methyl-2-oxopentanoate + L-glutamate [RHEA:24801]
  L-valine + 2-oxoglutarate = 3-methyl-2-oxobutanoate + L-glutamate [RHEA:24813]

Pathway: L-isoleucine biosynthesis (amino-acid biosynthesis) in Saccharibacillus brassicae.
